Cholesterol metabolism in Staphylococcus aureus subsp aureus MSHR1132
Subsystem of AGORA2 Staphylococcus aureus subsp aureus MSHR1132, a genome-scale metabolic model of Staphylococcus aureus subsp aureus MSHR1132, version 2.01. It holds 5 reactions and 4 genes.

- Dimethylallyl diphosphate + Isopentenyl diphosphate => Geranyl diphosphate + Diphosphate in the cytosol. Dimethylallyltranstransferase (EC 2.5.1.1), encoded by unknown gene and SAMSHR1132_RS07140 and unknown genes.
- Geranyl diphosphate + Isopentenyl diphosphate => Farnesyl diphosphate + Diphosphate in the cytosol. Geranyltranstransferase (EC 2.5.1.10), encoded by SAMSHR1132_RS07140 and unknown genes.
- Farnesyl diphosphate + Isopentenyl diphosphate => 2-trans,6-trans,10-trans-geranylgeranyl diphosphate(3-) + Diphosphate in the cytosol. Farnesyltranstransferase (EC 2.5.1.29), encoded by SAMSHR1132_RS06865 or SAMSHR1132_RS06875.
- Farnesyl diphosphate + Isopentenyl diphosphate => Diphosphate + trans,trans,cis-Geranylgeranyl diphosphate in the cytosol. Farnesyltranstransferase (Trans, Trans, Cis-Geranylgeranyl Diphosphate-Generating) (EC 2.5.1.-), encoded by SAMSHR1132_RS05780.
- CoA + (R)-mevalonate + 2 NADP+ <=> 2 H+ + Hydroxymethylglutaryl-CoA + 2 NADPH in the cytosol. (R)-Mevalonate:NADP+ Oxidoreductase (Coa Acylating) (EC 1.1.1.34), no gene assigned.

Genes: SAMSHR1132_RS07140, SAMSHR1132_RS06865, SAMSHR1132_RS06875, SAMSHR1132_RS05780